Pathway: Pentose and glucuronate interconversions - Achromobacter mucicolens
KEGG pathway amui00040
Organism: Achromobacter mucicolens (Prokaryotes > Bacteria > Betaproteobacteria > Achromobacter)
Genes are placed on KEGG's reference pathway by orthology. The organism may not use every step.
Only part of this genome's gene assignments is listed here.
Class: Metabolism > Carbohydrate metabolism

## Reactions
D-Glucose 1-phosphate => UDP-glucose. UTP + D-Glucose 1-phosphate <=> Diphosphate + UDP-glucose (R00289, EC 2.7.7.9). Catalysed by UTP--glucose-1-phosphate uridylyltransferase: galU (PE062_00375), galU (PE062_01525), galU (PE062_15205).
2,5-Dioxopentanoate => 2-Oxoglutarate. 2,5-Dioxopentanoate + NADP+ + H2O <=> 2-Oxoglutarate + NADPH + H+ (R00264, EC 1.2.1.26). Catalysed by 2,5-dioxopentanoate dehydrogenase: PE062_10385.
Pectate => 4-(4-Deoxy-alpha-D-gluc-4-enuronosyl)-D-galacturonate. Pectate <=> 4-(4-Deoxy-alpha-D-gluc-4-enuronosyl)-D-galacturonate + Pectate (R02361, EC 4.2.2.2). Catalysed by pectate lyase: PE062_21775.
D-Ribulose 5-phosphate <=> D-Xylulose 5-phosphate (R01529, EC 5.1.3.1). Catalysed by ribulose-phosphate 3-epimerase: rpe (PE062_25725).
D-Ribulose 1-phosphate <=> Glycerone phosphate + Glycolaldehyde (R12696, EC 4.1.2.17). Catalysed by L-fuculose-phosphate aldolase: PE062_15560.
